Organism: Caenorhabditis elegans

Inferred computationally, by protein orthology, from the curated human pathway; names of forms and residue numbers follow that pathway's proteins.

Steps, following the curated links (steps without a link are placed after those that make their inputs):

Step 1: kynurenine + O2 + NADPH + H+ => 3-hydroxykynurenine + NADP+ + H2O
Inputs: NADPH + H+ + L-KYN + O2
Outputs: 3HKYN + NADP+ + H2O
Location: cytosol
Catalysed by: kmo-1 [mitochondrial outer membrane], kynurenine 3-monooxygenase activity (EC 1.14.13.9)
Where:
  L-KYN = L-kynurenine zwitterion
  3HKYN = 3-hydroxy-L-kynurenine zwitterion
References, PMID: 10672018, 4291901
Next: step 2

Step 2: 3-hydroxykynurenine + H2O => 3-hydroxyanthranilate + alanine + H+
Inputs: 3HKYN + H2O
Outputs: H+ + 3HAA + L-Ala
Location: cytosol
Catalysed by: KYNU dimer, kynureninase activity (EC 3.7.1.3)
Where:
  3HAA = 3-hydroxyanthranilate
  L-Ala = L-alanine zwitterion
  KYNU dimer = complex of 2 PXLP-KYNU (kynu-1)
  PXLP-KYNU (kynu-1): with N6-pyridoxal phosphate-L-lysine at 276
References, PMID: 9180257
Next: step 3

Step 3: 3-hydroxyanthranilate + O2 => 2-amino-3-carboxymuconate semialdehyde
Inputs: 3HAA + O2
Outputs: ACS
Location: cytosol
Catalysed by: HAAO, 3-hydroxyanthranilate 3,4-dioxygenase activity (EC 1.13.11.6)
Where:
  ACS = cis,cis-2-ammonio-3-(3-oxoprop-1-enyl)but-2-enedioate(1-)
  HAAO = complex of Fe2+, HAAO (haao-1)
References, PMID: 7514594

Step 4: L-tryptophan(in) = L-tryptophan(out)
Inputs: L-Trp [extracellular region]
Outputs: L-Trp [cytosol]
Catalysed by: Homologues of SLC36A4 [plasma membrane], L-tryptophan transmembrane transporter activity
Where:
  L-Trp = L-tryptophan zwitterion
  Homologues of SLC36A4 = any of slc-36.2(1-504), slc-36.1(1-504), slc-36.4(1-504), skat-1, slc-36.5(1-504), slc-36.3(1-504)
References, PMID: 23478338, 21097500
Next: step 5

Step 5: TDO tetramer dioxygenates L-Trp to NFK
Inputs: O2 + L-Trp
Outputs: NFK
Location: cytosol
Catalysed by: TDO2 tetramer, L-tryptophan 2,3-dioxygenase activity (EC 1.13.11.11)
Where:
  NFK = N-formyl-L-kynurenine zwitterion
  TDO2 tetramer = complex of 2 ferroheme, 4 TDO2 (tdo-2)
  ferroheme = ferroheme b(2-)
References, PMID: 8666386, 1907934, 11469796

Step 6: PXLP-KYAT1 dimer transaminates L-KYN to KYNA
Inputs: 2OG + L-KYN
Outputs: H2O + KYNA + L-Glu
Location: cytosol
Catalysed by: PXLP-KYAT1 dimer, L-kynurenine:2-oxoglutarate transaminase activity (EC 2.6.1.7)
Inhibitors (-): L-Phe | I3LACT, I3PROPA
Where:
  2OG = 2-oxoglutarate(2-)
  KYNA = kynurenate
  L-Glu = L-glutamate(1-)
  PXLP-KYAT1 dimer = complex of 2 nkat-3
  nkat-3: with N6-pyridoxal phosphate-L-lysine at 247
  L-Phe = L-phenylalanine zwitterion
  I3LACT, I3PROPA = any of I3LACT, I3PROPA
  I3LACT = (R)-indole-3-lactic acid
  I3PROPA = 3-(1H-indol-3-yl)propanoic acid
References, PMID: 8294935, 7883047, 19338303, 15364907, 13069505

Genes (11): haao-1, kmo-1, kynu-1, nkat-3, skat-1, slc-36.1, slc-36.2, slc-36.3, slc-36.4, slc-36.5, tdo-2

Pathway: Tryptophan catabolism
Reactome R-CEL-71240; GO: L-tryptophan catabolic process (GO:0006569)

Parent pathway: Amino acid and derivative metabolism

References, PMID: 1772073